Borreliella burgdorferi K66
===========================

Carbohydrate-active enzymes of this genome, by CAZy family (locus or protein name [GenBank protein]).
Taxonomy ID: 139
Lineage: cellular organisms; Bacteria; Pseudomonadati; Spirochaetota; Spirochaetia; Spirochaetales; Borreliaceae; Borreliella
Glycoside Hydrolases (GH) in 9 proteins; GlycosylTransferases (GT) in 8 proteins; Carbohydrate Esterases (CE) in 1 proteins; Carbohydrate-Binding Modules (CBM) in 3 proteins

GH3
  FIT24_00625 (BglX) [CAP3184293.1]
  FIT24_00002 [CAP3152135.1]
GH23
  FIT24_00258 (MltE) [CAP3163645.1]
GH63
  FIT24_00375 (TreA) [CAP3171593.1]
GH77
  FIT24_00162 [CAP3158398.1]
GH170
  FIT24_01479 [CAP3231762.1]
GHnc
  FIT24_00717 (MltG) [CAP3189802.1]
  FIT24_00743 (RlpA) [CAP3191574.1]
  FIT24_00529 [CAP3179303.1]
GT2
  FIT24_00190 (LapB) [CAP3160439.1]
  FIT24_00573 (WcaA) [CAP3181584.1]
GT4
  FIT24_00453 (RfaB) [CAP3175592.1]
GT28
  FIT24_00775 (MurG) [CAP3193307.1]
GT51
  FIT24_00740 (MrcA) [CAP3191389.1]
GT119
  FIT24_00727 (RodA) [CAP3190529.1]
  FIT24_00301 (FtsW) [CAP3166410.1]
GTnc
  FIT24_00672 [CAP3186715.1]
CE9
  FIT24_00147 (NagA) [CAP3157501.1]
CBM50
  FIT24_00770 (NlpD) [CAP3192986.1]
CBM50+CBM50
  FIT24_00261 (LysM) [CAP3163752.1]
CBM50+CBM50+CBM50+CBM50+CBM50
  FIT24_00631 (LysM) [CAP3184560.1]